Organism: Jatropha curcas
Source: PlantRegMap
Method: promoter scan with the factor's binding motif, no further support

Genes with the motif in their promoter (877):
Jcr4S00002.330, Jcr4S00002.370, Jcr4S00003.220, Jcr4S00003.460, Jcr4S00004.390, Jcr4S00007.20, Jcr4S00007.370, Jcr4S00008.200, Jcr4S00013.70, Jcr4S00014.170, Jcr4S00014.190, Jcr4S00014.40, Jcr4S00017.230, Jcr4S00020.40, Jcr4S00021.280, Jcr4S00025.220, Jcr4S00027.80, Jcr4S00028.190, Jcr4S00035.70, Jcr4S00039.230, Jcr4S00042.150, Jcr4S00047.120, Jcr4S00059.260, Jcr4S00061.130, Jcr4S00066.130,
Jcr4S00066.250, Jcr4S00067.160, Jcr4S00077.160, Jcr4S00079.30, Jcr4S00083.10, Jcr4S00091.50, Jcr4S00092.130, Jcr4S00094.70, Jcr4S00100.160, Jcr4S00110.150, Jcr4S00114.30, Jcr4S00115.20, Jcr4S00117.10, Jcr4S00118.80, Jcr4S00121.100, Jcr4S00131.140, Jcr4S00135.100, Jcr4S00135.40, Jcr4S00137.60, Jcr4S00140.30, Jcr4S00141.20, Jcr4S00149.110, Jcr4S00156.100, Jcr4S00160.20, Jcr4S00162.50,
Jcr4S00163.10, Jcr4S00168.130, Jcr4S00170.190, Jcr4S00182.130, Jcr4S00198.70, Jcr4S00208.180, Jcr4S00208.280, Jcr4S00223.60, Jcr4S00225.100, Jcr4S00228.30, Jcr4S00230.80, Jcr4S00234.80, Jcr4S00235.130, Jcr4S00236.90, Jcr4S00240.140, Jcr4S00240.160, Jcr4S00243.30, Jcr4S00247.20, Jcr4S00250.10, Jcr4S00252.40, Jcr4S00253.130, Jcr4S00253.160, Jcr4S00266.80, Jcr4S00279.30, Jcr4S00285.60,
Jcr4S00286.50, Jcr4S00287.30, Jcr4S00290.40, Jcr4S00292.40, Jcr4S00295.100, Jcr4S00295.50, Jcr4S00318.80, Jcr4S00319.20, Jcr4S00320.60, Jcr4S00321.100, Jcr4S00324.70, Jcr4S00329.120, Jcr4S00353.30, Jcr4S00363.160, Jcr4S00384.20, Jcr4S00385.40, Jcr4S00390.20, Jcr4S00399.20, Jcr4S00401.100, Jcr4S00409.50, Jcr4S00418.50, Jcr4S00428.20, Jcr4S00435.90, Jcr4S00441.40, Jcr4S00452.70,
Jcr4S00455.70, Jcr4S00456.50, Jcr4S00471.20, Jcr4S00501.30, Jcr4S00515.20, Jcr4S00520.150, Jcr4S00534.90, Jcr4S00539.60, Jcr4S00552.120, Jcr4S00560.40, Jcr4S00570.70, Jcr4S00573.10, Jcr4S00574.120, Jcr4S00582.80, Jcr4S00584.20, Jcr4S00586.10, Jcr4S00592.90, Jcr4S00593.130, Jcr4S00599.100, Jcr4S00605.50, Jcr4S00615.120, Jcr4S00627.30, Jcr4S00627.40, Jcr4S00633.60, Jcr4S00651.20,
Jcr4S00655.110, Jcr4S00655.80, Jcr4S00666.10, Jcr4S00671.70, Jcr4S00672.10, Jcr4S00688.110, Jcr4S00700.30, Jcr4S00713.30, Jcr4S00736.100, Jcr4S00742.40, Jcr4S00750.50, Jcr4S00752.40, Jcr4S00770.180, Jcr4S00791.20, Jcr4S00791.30, Jcr4S00798.20, Jcr4S00803.90, Jcr4S00812.10, Jcr4S00828.30, Jcr4S00844.30, Jcr4S00848.50, Jcr4S00872.10, Jcr4S00881.10, Jcr4S00887.10, Jcr4S00893.50,
Jcr4S00895.20, Jcr4S00899.50, Jcr4S00899.80, Jcr4S00923.20, Jcr4S00937.70, Jcr4S00948.60, Jcr4S00962.70, Jcr4S00971.10, Jcr4S00977.10, Jcr4S00978.50, Jcr4S00993.30, Jcr4S01018.40, Jcr4S01023.10, Jcr4S01030.70, Jcr4S01032.10, Jcr4S01033.20, Jcr4S01045.90, Jcr4S01057.20, Jcr4S01070.10, Jcr4S01080.20, Jcr4S01086.90, Jcr4S01099.70, Jcr4S01104.90, Jcr4S01121.30, Jcr4S01121.70,
Jcr4S01124.40, Jcr4S01127.90, Jcr4S01137.60, Jcr4S01150.40, Jcr4S01184.60, Jcr4S01190.30, Jcr4S01196.100, Jcr4S01205.20, Jcr4S01223.50, Jcr4S01227.70, Jcr4S01229.30, Jcr4S01234.10, Jcr4S01244.10, Jcr4S01276.170, Jcr4S01276.70, Jcr4S01281.50, Jcr4S01281.60, Jcr4S01313.10, Jcr4S01341.70, Jcr4S01343.20, Jcr4S01361.50, Jcr4S01361.70, Jcr4S01404.20, Jcr4S01417.10, Jcr4S01430.70,
Jcr4S01431.80, Jcr4S01469.30, Jcr4S01470.40, Jcr4S01497.30, Jcr4S01497.40, Jcr4S01526.70, Jcr4S01527.50, Jcr4S01563.10, Jcr4S01569.140, Jcr4S01573.70, Jcr4S01590.80, Jcr4S01591.50, Jcr4S01592.30, Jcr4S01598.50, Jcr4S01611.40, Jcr4S01620.40, Jcr4S01622.30, Jcr4S01622.60, Jcr4S01627.30, Jcr4S01629.50, Jcr4S01637.50, Jcr4S01644.20, Jcr4S01680.70, Jcr4S01690.30, Jcr4S01694.10,
Jcr4S01732.100, Jcr4S01758.50, Jcr4S01769.50, Jcr4S01779.40, Jcr4S01808.70, Jcr4S01813.30, Jcr4S01815.50, Jcr4S01818.80, Jcr4S01839.80, Jcr4S01845.30, Jcr4S01846.10, Jcr4S01861.20, Jcr4S01876.20, Jcr4S01880.90, Jcr4S01903.60, Jcr4S01909.50, Jcr4S01912.50, Jcr4S01925.40, Jcr4S01927.50, Jcr4S01957.70, Jcr4S01985.70, Jcr4S02013.30, Jcr4S02023.40, Jcr4S02028.10, Jcr4S02028.20,
Jcr4S02066.20, Jcr4S02068.10, Jcr4S02068.20, Jcr4S02089.30, Jcr4S02102.50, Jcr4S02114.10, Jcr4S02131.60, Jcr4S02148.10, Jcr4S02157.30, Jcr4S02165.10, Jcr4S02165.30, Jcr4S02185.20, Jcr4S02190.60, Jcr4S02197.20, Jcr4S02223.10, Jcr4S02225.10, Jcr4S02235.10, Jcr4S02252.30, Jcr4S02252.40, Jcr4S02262.20, Jcr4S02265.40, Jcr4S02268.10, Jcr4S02268.20, Jcr4S02269.30, Jcr4S02269.50,
Jcr4S02274.10, Jcr4S02282.40, Jcr4S02298.10, Jcr4S02300.60, Jcr4S02306.50, Jcr4S02309.20, Jcr4S02309.30, Jcr4S02313.20, Jcr4S02334.30, Jcr4S02340.10, Jcr4S02349.30, Jcr4S02362.90, Jcr4S02384.60, Jcr4S02433.60, Jcr4S02434.30, Jcr4S02437.10, Jcr4S02527.30, Jcr4S02630.10, Jcr4S02640.60, Jcr4S02648.10, Jcr4S02696.50, Jcr4S02701.10, Jcr4S02713.50, Jcr4S02727.30, Jcr4S02729.10,
Jcr4S02751.70, Jcr4S02779.20, Jcr4S02796.20, Jcr4S02805.100, Jcr4S02814.30, Jcr4S02818.10, Jcr4S02819.20, Jcr4S02828.20, Jcr4S02838.70, Jcr4S02843.60, Jcr4S02844.10, Jcr4S02851.10, Jcr4S02852.50, Jcr4S02866.60, Jcr4S02879.30, Jcr4S02890.10, Jcr4S02898.30, Jcr4S02938.50, Jcr4S02946.20, Jcr4S02976.60, Jcr4S02990.20, Jcr4S03049.10, Jcr4S03084.40, Jcr4S03094.20, Jcr4S03116.40,
Jcr4S03124.10, Jcr4S03135.20, Jcr4S03144.20, Jcr4S03146.10, Jcr4S03157.10, Jcr4S03161.60, Jcr4S03171.40, Jcr4S03175.30, Jcr4S03199.50, Jcr4S03234.20, Jcr4S03247.40, Jcr4S03250.10, Jcr4S03307.40, Jcr4S03310.10, Jcr4S03316.10, Jcr4S03318.40, Jcr4S03346.10, Jcr4S03392.10, Jcr4S03471.30, Jcr4S03471.40, Jcr4S03474.50, Jcr4S03519.10, Jcr4S03519.60, Jcr4S03539.20, Jcr4S03549.10,
Jcr4S03595.40, Jcr4S03640.40, Jcr4S03743.10, Jcr4S03752.40, Jcr4S03762.40, Jcr4S03762.50, Jcr4S03803.10, Jcr4S03818.40, Jcr4S03837.20, Jcr4S03864.40, Jcr4S03870.20, Jcr4S03873.20, Jcr4S03882.10, Jcr4S03883.30, Jcr4S03904.10, Jcr4S03931.20, Jcr4S03949.10, Jcr4S03968.20, Jcr4S03980.30, Jcr4S03984.40, Jcr4S03986.40, Jcr4S04007.30, Jcr4S04019.40, Jcr4S04026.10, Jcr4S04053.10,
Jcr4S04081.20, Jcr4S04101.10, Jcr4S04115.100, Jcr4S04136.10, Jcr4S04241.20, Jcr4S04244.30, Jcr4S04259.10, Jcr4S04270.40, Jcr4S04386.60, Jcr4S04395.20, Jcr4S04411.10, Jcr4S04429.20, Jcr4S04469.30, Jcr4S04483.20, Jcr4S04497.30, Jcr4S04512.10, Jcr4S04540.20, Jcr4S04558.10, Jcr4S04630.20, Jcr4S04675.50, Jcr4S04717.70, Jcr4S04738.10, Jcr4S04746.30, Jcr4S04751.10, Jcr4S04764.20,
Jcr4S04765.20, Jcr4S04767.40, Jcr4S04779.40, Jcr4S04812.20, Jcr4S04843.30, Jcr4S04886.10, Jcr4S04911.10, Jcr4S04926.30, Jcr4S04959.10, Jcr4S04985.20, Jcr4S04992.20, Jcr4S05030.20, Jcr4S05044.30, Jcr4S05070.50, Jcr4S05091.10, Jcr4S05095.10, Jcr4S05098.20, Jcr4S05174.20, Jcr4S05210.30, Jcr4S05231.20, Jcr4S05257.10, Jcr4S05272.40, Jcr4S05294.10, Jcr4S05356.10, Jcr4S05356.20,
Jcr4S05361.10, Jcr4S05378.20, Jcr4S05382.20, Jcr4S05405.30, Jcr4S05441.20, Jcr4S05444.10, Jcr4S05471.100, Jcr4S05501.30, Jcr4S05501.40, Jcr4S05507.20, Jcr4S05553.20, Jcr4S05591.10, Jcr4S05596.20, Jcr4S05599.30, Jcr4S05607.10, Jcr4S05617.10, Jcr4S05628.30, Jcr4S05647.20, Jcr4S05665.50, Jcr4S05693.40, Jcr4S05909.10, Jcr4S05937.10, Jcr4S05943.50, Jcr4S06022.30, Jcr4S06038.10,
Jcr4S06083.40, Jcr4S06147.20, Jcr4S06148.40, Jcr4S06166.40, Jcr4S06197.30, Jcr4S06231.10, Jcr4S06234.30, Jcr4S06250.10, Jcr4S06257.20, Jcr4S06262.10, Jcr4S06280.20, Jcr4S06286.30, Jcr4S06290.20, Jcr4S06297.20, Jcr4S06305.20, Jcr4S06306.40, Jcr4S06334.20, Jcr4S06355.30, Jcr4S06403.10, Jcr4S06469.20, Jcr4S06483.10, Jcr4S06536.10, Jcr4S06553.30, Jcr4S06619.30, Jcr4S06691.20,
Jcr4S06736.20, Jcr4S06756.20, Jcr4S06840.10, Jcr4S06840.20, Jcr4S06930.10, Jcr4S06955.10, Jcr4S07026.20, Jcr4S07050.10, Jcr4S07092.10, Jcr4S07198.30, Jcr4S07215.50, Jcr4S07220.20, Jcr4S07253.30, Jcr4S07309.20, Jcr4S07354.10, Jcr4S07410.10, Jcr4S07412.20, Jcr4S07450.10, Jcr4S07466.10, Jcr4S07504.10, Jcr4S07663.10, Jcr4S07675.10, Jcr4S07822.10, Jcr4S07839.10, Jcr4S07858.10,
Jcr4S07866.20, Jcr4S07885.20, Jcr4S07887.50, Jcr4S07893.20, Jcr4S07920.10, Jcr4S07922.20, Jcr4S07943.20, Jcr4S08017.10, Jcr4S08062.20, Jcr4S08071.20, Jcr4S08098.20, Jcr4S08214.20, Jcr4S08220.50, Jcr4S08276.50, Jcr4S08302.10, Jcr4S08311.20, Jcr4S08315.10, Jcr4S08450.10, Jcr4S08496.20, Jcr4S08546.20, Jcr4S08608.10, Jcr4S08622.10, Jcr4S08638.20, Jcr4S08680.10, Jcr4S08772.10,
Jcr4S08787.10, Jcr4S08829.10, Jcr4S08876.20, Jcr4S08891.10, Jcr4S08907.20, Jcr4S09009.10, Jcr4S09021.10, Jcr4S09035.10, Jcr4S09072.10, Jcr4S09089.10, Jcr4S09089.20, Jcr4S09092.30, Jcr4S09098.40, Jcr4S09101.10, Jcr4S09176.10, Jcr4S09187.10, Jcr4S09208.10, Jcr4S09221.20, Jcr4S09385.70, Jcr4S09398.20, Jcr4S09415.10, Jcr4S09480.10, Jcr4S09480.30, Jcr4S09488.20, Jcr4S09499.30,
Jcr4S09509.20, Jcr4S09551.30, Jcr4S09565.10, Jcr4S09573.20, Jcr4S09594.10, Jcr4S09637.20, Jcr4S09655.20, Jcr4S09715.10, Jcr4S09742.20, Jcr4S09759.40, Jcr4S09761.10, Jcr4S09791.30, Jcr4S09919.20, Jcr4S10033.10, Jcr4S10064.10, Jcr4S10126.10, Jcr4S10126.30, Jcr4S10253.10, Jcr4S10336.20, Jcr4S10376.10, Jcr4S10381.10, Jcr4S10534.10, Jcr4S10561.10, Jcr4S10620.10, Jcr4S10658.20,
Jcr4S10693.10, Jcr4S10710.10, Jcr4S10762.40, Jcr4S10779.20, Jcr4S10795.30, Jcr4S10845.30, Jcr4S10890.20, Jcr4S10985.20, Jcr4S11025.10, Jcr4S11031.30, Jcr4S11031.40, Jcr4S11033.10, Jcr4S11042.50, Jcr4S11050.20, Jcr4S11059.10, Jcr4S11068.10, Jcr4S11074.20, Jcr4S11080.10, Jcr4S11198.20, Jcr4S11239.10, Jcr4S11264.10, Jcr4S11311.10, Jcr4S11343.10, Jcr4S11415.20, Jcr4S11464.10,
Jcr4S11470.20, Jcr4S11596.30, Jcr4S11723.20, Jcr4S11729.20, Jcr4S11853.10, Jcr4S11895.20, Jcr4S11905.10, Jcr4S11927.20, Jcr4S11939.20, Jcr4S11946.10, Jcr4S12038.10, Jcr4S12096.10, Jcr4S12184.10, Jcr4S12184.20, Jcr4S12237.20, Jcr4S12275.40, Jcr4S12396.10, Jcr4S12402.80, Jcr4S12497.10, Jcr4S12642.10, Jcr4S12652.10, Jcr4S12689.30, Jcr4S12820.20, Jcr4S12893.20, Jcr4S12936.10,
Jcr4S12943.10, Jcr4S12958.20, Jcr4S12977.20, Jcr4S12998.10, Jcr4S13015.20, Jcr4S13057.20, Jcr4S13061.20, Jcr4S13065.10, Jcr4S13148.10, Jcr4S13153.10, Jcr4S13240.10, Jcr4S13271.10, Jcr4S13287.10, Jcr4S13360.10, Jcr4S13422.20, Jcr4S13458.10, Jcr4S13466.20, Jcr4S13575.10, Jcr4S13610.10, Jcr4S13643.10, Jcr4S13675.10, Jcr4S13693.10, Jcr4S13708.20, Jcr4S13762.30, Jcr4S13778.40,
Jcr4S13882.20, Jcr4S13897.20, Jcr4S14582.20, Jcr4S14647.10, Jcr4S14876.10, Jcr4S14880.10, Jcr4S14939.10, Jcr4S15077.10, Jcr4S15250.10, Jcr4S15269.20, Jcr4S15385.20, Jcr4S15532.10, Jcr4S15561.10, Jcr4S15596.30, Jcr4S15682.10, Jcr4S15727.20, Jcr4S15744.10, Jcr4S15847.20, Jcr4S15904.20, Jcr4S15907.20, Jcr4S15929.10, Jcr4S15945.20, Jcr4S16045.20, Jcr4S16049.30, Jcr4S16067.20,
Jcr4S16095.20, Jcr4S16133.10, Jcr4S16215.20, Jcr4S16246.20, Jcr4S16251.10, Jcr4S16311.10, Jcr4S16371.10, Jcr4S16427.10, Jcr4S16431.20, Jcr4S16450.20, Jcr4S16521.10, Jcr4S16568.20, Jcr4S16687.40, Jcr4S16692.20, Jcr4S16755.20, Jcr4S16791.10, Jcr4S16800.10, Jcr4S16813.10, Jcr4S16866.20, Jcr4S16881.20, Jcr4S16930.10, Jcr4S16976.10, Jcr4S17174.10, Jcr4S17485.10, Jcr4S17502.10,
Jcr4S17639.10, Jcr4S18162.10, Jcr4S18309.10, Jcr4S18336.10, Jcr4S18386.10, Jcr4S18527.10, Jcr4S18727.10, Jcr4S18730.10, Jcr4S19034.10, Jcr4S19037.10, Jcr4S19038.10, Jcr4S19040.10, Jcr4S19132.10, Jcr4S19180.10, Jcr4S19299.10, Jcr4S19305.10, Jcr4S19323.10, Jcr4S19505.10, Jcr4S19538.10, Jcr4S19608.10, Jcr4S19632.10, Jcr4S19655.10, Jcr4S19736.10, Jcr4S19740.10, Jcr4S19798.10,
Jcr4S19803.10, Jcr4S19820.20, Jcr4S19926.10, Jcr4S20063.10, Jcr4S20078.20, Jcr4S20135.20, Jcr4S20268.30, Jcr4S20336.20, Jcr4S20348.10, Jcr4S20388.30, Jcr4S20419.20, Jcr4S20419.30, Jcr4S20526.10, Jcr4S20527.10, Jcr4S20565.20, Jcr4S20577.10, Jcr4S20593.10, Jcr4S20649.10, Jcr4S20871.20, Jcr4S20966.20, Jcr4S20987.20, Jcr4S21000.10, Jcr4S21015.10, Jcr4S21237.10, Jcr4S21278.20,
Jcr4S21304.10, Jcr4S21342.20, Jcr4S21388.30, Jcr4S21485.30, Jcr4S21485.40, Jcr4S21493.50, Jcr4S21526.10, Jcr4S21842.20, Jcr4S21918.10, Jcr4S22362.10, Jcr4S22412.10, Jcr4S22483.10, Jcr4S22763.20, Jcr4S22950.10, Jcr4S23034.10, Jcr4S23153.10, Jcr4S23775.10, Jcr4S23945.10, Jcr4S24039.10, Jcr4S24090.10, Jcr4S24721.10, Jcr4S24892.10, Jcr4S24949.10, Jcr4S25204.10, Jcr4S25230.20,
Jcr4S25278.10, Jcr4S25384.10, Jcr4S25489.10, Jcr4S25668.10, Jcr4S25671.10, Jcr4S25805.20, Jcr4S25805.30, Jcr4S25865.20, Jcr4S25876.20, Jcr4S25964.40, Jcr4S25967.20, Jcr4S26048.10, Jcr4S26048.20, Jcr4S26084.10, Jcr4S26227.20, Jcr4S26443.20, Jcr4S26537.30, Jcr4S26554.10, Jcr4S26606.10, Jcr4S26648.20, Jcr4S26663.20, Jcr4S26666.10, Jcr4S26798.10, Jcr4S26851.20, Jcr4S26907.20,
Jcr4S27186.10, Jcr4S27349.20, Jcr4S27355.10, Jcr4S27527.10, Jcr4S27669.30, Jcr4S27698.20, Jcr4S27739.10, Jcr4S27957.10, Jcr4S28146.10, Jcr4S28163.10, Jcr4S28242.10, Jcr4S28242.20, Jcr4S28320.20, Jcr4S28320.30, Jcr4S28341.30, Jcr4S28354.10, Jcr4S28389.30, Jcr4S28430.10, Jcr4S28430.20, Jcr4S28531.20, Jcr4S28575.10, Jcr4U28901.40, Jcr4U28913.10, Jcr4U29023.10, Jcr4U29046.30,
Jcr4U29076.10, Jcr4U29102.10, Jcr4U29205.10, Jcr4U29274.10, Jcr4U29315.20, Jcr4U29323.10, Jcr4U29448.40, Jcr4U29480.10, Jcr4U29917.10, Jcr4U29917.20, Jcr4U29952.10, Jcr4U30169.10, Jcr4U30219.10, Jcr4U30637.10, Jcr4U30690.10, Jcr4U30709.10, Jcr4U30817.10, Jcr4U31011.30, Jcr4U31014.10, Jcr4U31083.20, Jcr4U31086.10, Jcr4U31088.10, Jcr4U31095.20, Jcr4U31178.10, Jcr4U31186.20,
Jcr4U31187.20, Jcr4U31199.10, Jcr4U31256.20, Jcr4U31282.10, Jcr4U31352.10, Jcr4U31623.10, Jcr4U31644.10, Jcr4U31708.10, Jcr4U31715.10, Jcr4U31869.10, Jcr4U31957.10, Jcr4U32077.10, Jcr4U32235.20, Jcr4U32479.10, Jcr4U32534.10, Jcr4U32832.20, Jcr4U33299.10, Jcr4U33365.10, Jcr4U33738.10, Jcr4U33782.10, Jcr4U34768.10, Jcr4U35134.10, Jcr4U35134.20, Jcr4U35215.10, Jcr4U35905.10,
Jcr4U36629.10, Jcr4U37074.10

Regulon: Jcr4S07858.10 targets
